# Cellular respiration > oxidative phosphorylation > cytochrome c oxidase complex > core components

Organism: Saccharum spontaneum
Source: MapMan bin assignment (PLAZA 5.0)

Cellular respiration > oxidative phosphorylation > cytochrome c oxidase complex > core components > component COX5b (14):
- Sspon.03G0011500-4D
- Sspon.03G0046360-1D
- Sspon.07G0000670-2B
- Sspon.07G0000670-4D
- Sspon.08G0015570-1T
- Sspon.07G0000670-3C
- Sspon.03G0011500-3C
- Sspon.07G0000670-1A
- Sspon.07G0000670-1P
- Sspon.03G0011500-2B
- Sspon.08G0015570-1P
- Sspon.08G0015570-1A
- Sspon.08G0015570-2D
- Sspon.03G0011500-1A

Cellular respiration > oxidative phosphorylation > cytochrome c oxidase complex > core components > component COX5c (1):
Sspon.02G0043870-2C

Cellular respiration > oxidative phosphorylation > cytochrome c oxidase complex > core components > component COX6a (2):
- Sspon.01G0028990-1A
- Sspon.01G0028990-2D

Cellular respiration > oxidative phosphorylation > cytochrome c oxidase complex > core components > component COX6b (10):
- Sspon.01G0011390-1A
- Sspon.01G0011390-1P
- Sspon.01G0011390-2B
- Sspon.01G0011390-2P
- Sspon.01G0011390-3C
- Sspon.01G0011390-4D
- Sspon.04G0008480-1A
- Sspon.04G0008480-2B
- Sspon.04G0008480-3C
- Sspon.04G0008480-4D

Identifier: 2.4.5.1
Parent bin: Cellular respiration > oxidative phosphorylation > cytochrome c oxidase complex
Child terms with annotated genes: Cellular respiration > oxidative phosphorylation > cytochrome c oxidase complex > core components > component COX5b (14); Cellular respiration > oxidative phosphorylation > cytochrome c oxidase complex > core components > component COX5c (1); Cellular respiration > oxidative phosphorylation > cytochrome c oxidase complex > core components > component COX6a (2); Cellular respiration > oxidative phosphorylation > cytochrome c oxidase complex > core components > component COX6b (10)
